Mannose degradation

Organism: Eragrostis tef
Source: Plant Reactome R-ETE-1119595; GO: mannose catabolic process (GO:0019309)

Inferred computationally, by protein orthology, from the curated rice pathway; names of forms and residue numbers follow that pathway's proteins.

Part of: Carbohydrate metabolism

Steps in order:

1. Mannokinase
Reaction: Man + ATP → Man6P + ADP
Location: cytosol
Enzyme or catalyst: Mannokinase, mannokinase activity (EC 2.7.1.7)
Where:
  Man = D-mannopyranose
  Man6P = D-mannopyranose 6-phosphate(2-)
  Mannokinase = any of Homologues of hexokinase 3 (LOC_OS01G71320), Homologues of HXK10
  Homologues of hexokinase 3 (LOC_OS01G71320) = any of Et_3A_025860, Et_3B_030224
  Homologues of HXK10 = any of Et_9B_064239, Et_9A_061648
Next: step 2
Leads on, in another pathway, to: Conversion of M6P to M1P (in GDP-mannose metabolism); Conversion of F6P to M6P (in GDP-mannose metabolism)

2. mannose-6-phosphate->fructose-6-phosphate
Reaction: Man6P → Fru(6)P
Location: cytosol
Where:
  Fru(6)P = beta-D-fructofuranose 6-phosphate(2-)
Follows, from another pathway: Conversion of G6P to F6P (in Ascorbate biosynthesis)

Participating genes (4): Et_3A_025860, Et_3B_030224, Et_9A_061648, Et_9B_064239